# Chromatin organisation > post-translational histone modification > histone lysine methylation > JmjC group histone demethylase activities > histone demethylase (PKDM11)

Organism: Schrenkiella parvula
Source: MapMan bin assignment (PLAZA 5.0)

Genes assigned to this bin (1):
- Sp2g26210

Identifier: 12.3.3.8.7
Parent bin: Chromatin organisation > post-translational histone modification > histone lysine methylation > JmjC group histone demethylase activities
